SapurV1A.0013s0270 targets
Salix purpurea, PlantRegMap

Method: promoter motif matches that lie in conserved elements or pass the FunTFBS conservation filter

Targets with a functional binding site (FunTFBS) (45):
SapurV1A.0002s0720, SapurV1A.0006s0850, SapurV1A.0010s0230, SapurV1A.0010s0840, SapurV1A.0011s0540, SapurV1A.0013s0800, SapurV1A.0015s0090, SapurV1A.0019s1110, SapurV1A.0025s0170, SapurV1A.0027s0780, SapurV1A.0043s0860, SapurV1A.0046s0400, SapurV1A.0076s0520, SapurV1A.0080s0290, SapurV1A.0152s0520, SapurV1A.0153s0350, SapurV1A.0180s0260, SapurV1A.0184s0050, SapurV1A.0196s0150, SapurV1A.0264s0010, SapurV1A.0274s0090, SapurV1A.0278s0280, SapurV1A.0305s0120, SapurV1A.0418s0280, SapurV1A.0454s0140,
SapurV1A.0476s0130, SapurV1A.0534s0210, SapurV1A.0564s0080, SapurV1A.0576s0030, SapurV1A.0717s0070, SapurV1A.0717s0080, SapurV1A.0751s0010, SapurV1A.0751s0060, SapurV1A.0845s0150, SapurV1A.0854s0100, SapurV1A.0864s0080, SapurV1A.1037s0080, SapurV1A.1065s0010, SapurV1A.1471s0010, SapurV1A.1579s0030, SapurV1A.2217s0020, SapurV1A.2345s0030, SapurV1A.2543s0020, SapurV1A.3357s0030, SapurV1A.4008s0020

Targets with a motif in a conserved element (144):
SapurV1A.0001s0900 SapurV1A.0002s0440 SapurV1A.0002s0570 SapurV1A.0004s0130 SapurV1A.0006s1380 SapurV1A.0009s0880 SapurV1A.0009s1190 SapurV1A.0010s0290 SapurV1A.0010s1190 SapurV1A.0013s0780 SapurV1A.0015s0350 SapurV1A.0015s1020 SapurV1A.0017s0100 SapurV1A.0025s0160 SapurV1A.0025s0600 SapurV1A.0029s0220 SapurV1A.0029s0660 SapurV1A.0030s0250 SapurV1A.0035s0410 SapurV1A.0040s0440 SapurV1A.0041s0130 SapurV1A.0041s0330 SapurV1A.0045s0390 SapurV1A.0050s0720 SapurV1A.0051s0300
SapurV1A.0051s0480 SapurV1A.0056s0030 SapurV1A.0059s0490 SapurV1A.0060s0610 SapurV1A.0062s0440 SapurV1A.0065s0360 SapurV1A.0068s0570 SapurV1A.0068s0820 SapurV1A.0069s0310 SapurV1A.0070s0290 SapurV1A.0075s0040 SapurV1A.0076s0250 SapurV1A.0076s0480 SapurV1A.0082s0330 SapurV1A.0083s0430 SapurV1A.0092s0450 SapurV1A.0094s0610 SapurV1A.0099s0080 SapurV1A.0102s0470 SapurV1A.0105s0140 SapurV1A.0114s0400 SapurV1A.0114s0430 SapurV1A.0119s0340 SapurV1A.0123s0040 SapurV1A.0123s0280
SapurV1A.0135s0050 SapurV1A.0161s0210 SapurV1A.0168s0020 SapurV1A.0168s0260 SapurV1A.0176s0170 SapurV1A.0188s0230 SapurV1A.0192s0180 SapurV1A.0201s0060 SapurV1A.0201s0070 SapurV1A.0202s0020 SapurV1A.0206s0020 SapurV1A.0208s0130 SapurV1A.0210s0040 SapurV1A.0216s0310 SapurV1A.0230s0340 SapurV1A.0232s0020 SapurV1A.0233s0370 SapurV1A.0242s0210 SapurV1A.0247s0100 SapurV1A.0252s0130 SapurV1A.0263s0240 SapurV1A.0266s0160 SapurV1A.0273s0210 SapurV1A.0281s0030 SapurV1A.0282s0070
SapurV1A.0282s0090 SapurV1A.0296s0160 SapurV1A.0302s0300 SapurV1A.0315s0070 SapurV1A.0317s0200 SapurV1A.0318s0110 SapurV1A.0332s0040 SapurV1A.0334s0040 SapurV1A.0338s0290 SapurV1A.0344s0110 SapurV1A.0350s0100 SapurV1A.0350s0140 SapurV1A.0351s0060 SapurV1A.0362s0120 SapurV1A.0363s0040 SapurV1A.0364s0260 SapurV1A.0365s0200 SapurV1A.0365s0220 SapurV1A.0384s0090 SapurV1A.0389s0330 SapurV1A.0390s0060 SapurV1A.0406s0040 SapurV1A.0413s0100 SapurV1A.0420s0180 SapurV1A.0449s0210
SapurV1A.0490s0150 SapurV1A.0490s0160 SapurV1A.0500s0200 SapurV1A.0507s0230 SapurV1A.0521s0050 SapurV1A.0524s0180 SapurV1A.0531s0010 SapurV1A.0535s0100 SapurV1A.0544s0210 SapurV1A.0549s0160 SapurV1A.0579s0210 SapurV1A.0580s0140 SapurV1A.0608s0200 SapurV1A.0615s0200 SapurV1A.0636s0160 SapurV1A.0645s0050 SapurV1A.0645s0090 SapurV1A.0711s0090 SapurV1A.0740s0040 SapurV1A.0758s0080 SapurV1A.0802s0230 SapurV1A.0841s0060 SapurV1A.0850s0020 SapurV1A.0933s0050 SapurV1A.1007s0050
SapurV1A.1018s0070 SapurV1A.1081s0090 SapurV1A.1100s0090 SapurV1A.1257s0010 SapurV1A.1278s0050 SapurV1A.1318s0060 SapurV1A.1472s0080 SapurV1A.1475s0090 SapurV1A.1835s0070 SapurV1A.1977s0020 SapurV1A.2077s0040 SapurV1A.2178s0020 SapurV1A.2496s0020 SapurV1A.2640s0020 SapurV1A.2692s0010 SapurV1A.2718s0010 SapurV1A.3188s0010 SapurV1A.3696s0010 SapurV1A.3767s0010
